# Manes.18G103100 targets

Organism: Manihot esculenta
Source: PlantRegMap
Method: promoter scan with the factor's binding motif, no further support

Genes with the motif in their promoter (1516):
Manes.01G003200, Manes.01G007000, Manes.01G007100, Manes.01G013000, Manes.01G015600, Manes.01G015700, Manes.01G019600, Manes.01G021900, Manes.01G027100, Manes.01G029300, Manes.01G035000, Manes.01G037300, Manes.01G040200, Manes.01G040400, Manes.01G040500, Manes.01G041200, Manes.01G047300, Manes.01G055000, Manes.01G055100, Manes.01G057900, Manes.01G062400, Manes.01G064900, Manes.01G065200, Manes.01G068700, Manes.01G068800,
Manes.01G069700, Manes.01G071400, Manes.01G074900, Manes.01G076400, Manes.01G081500, Manes.01G086100, Manes.01G086300, Manes.01G088800, Manes.01G091700, Manes.01G093100, Manes.01G094000, Manes.01G099300, Manes.01G099400, Manes.01G102000, Manes.01G103600, Manes.01G104100, Manes.01G104200, Manes.01G104600, Manes.01G106200, Manes.01G107600, Manes.01G107700, Manes.01G112500, Manes.01G112600, Manes.01G118800, Manes.01G118900,
Manes.01G127600, Manes.01G128700, Manes.01G130100, Manes.01G132200, Manes.01G135200, Manes.01G144400, Manes.01G146900, Manes.01G147600, Manes.01G148200, Manes.01G149100, Manes.01G150300, Manes.01G151700, Manes.01G156300, Manes.01G156600, Manes.01G157600, Manes.01G157900, Manes.01G160800, Manes.01G161400, Manes.01G162900, Manes.01G169000, Manes.01G169400, Manes.01G173700, Manes.01G178900, Manes.01G181500, Manes.01G182000,
Manes.01G184800, Manes.01G185800, Manes.01G187600, Manes.01G190000, Manes.01G190100, Manes.01G190400, Manes.01G190600, Manes.01G193200, Manes.01G193500, Manes.01G194900, Manes.01G197000, Manes.01G199900, Manes.01G200900, Manes.01G201000, Manes.01G202700, Manes.01G203900, Manes.01G204000, Manes.01G206000, Manes.01G207700, Manes.01G208200, Manes.01G214000, Manes.01G214300, Manes.01G214600, Manes.01G219600, Manes.01G225400,
Manes.01G225500, Manes.01G225900, Manes.01G226000, Manes.01G227000, Manes.01G228500, Manes.01G229400, Manes.01G229700, Manes.01G235300, Manes.01G237100, Manes.01G238300, Manes.01G238400, Manes.01G239000, Manes.01G241100, Manes.01G244700, Manes.01G246900, Manes.01G247300, Manes.01G247400, Manes.01G247800, Manes.01G249100, Manes.01G251400, Manes.01G253500, Manes.01G253600, Manes.01G254200, Manes.01G254500, Manes.01G255100,
Manes.01G255700, Manes.01G258100, Manes.01G259900, Manes.01G260500, Manes.01G262800, Manes.01G263500, Manes.01G266800, Manes.01G269700, Manes.01G270700, Manes.01G271800, Manes.01G271900, Manes.01G274100, Manes.01G275100, Manes.02G001000, Manes.02G001700, Manes.02G002300, Manes.02G002400, Manes.02G006800, Manes.02G009900, Manes.02G013100, Manes.02G013200, Manes.02G018400, Manes.02G021100, Manes.02G021500, Manes.02G021600,
Manes.02G021700, Manes.02G021900, Manes.02G026500, Manes.02G026600, Manes.02G028100, Manes.02G028600, Manes.02G030400, Manes.02G032100, Manes.02G032500, Manes.02G032600, Manes.02G034500, Manes.02G035000, Manes.02G036100, Manes.02G037000, Manes.02G038500, Manes.02G038600, Manes.02G040200, Manes.02G044000, Manes.02G051000, Manes.02G052000, Manes.02G052500, Manes.02G052600, Manes.02G053700, Manes.02G053800, Manes.02G056200,
Manes.02G059300, Manes.02G059600, Manes.02G062400, Manes.02G062700, Manes.02G065600, Manes.02G067200, Manes.02G068000, Manes.02G069000, Manes.02G071400, Manes.02G077600, Manes.02G077900, Manes.02G078900, Manes.02G084200, Manes.02G085600, Manes.02G087600, Manes.02G087800, Manes.02G090100, Manes.02G090300, Manes.02G093300, Manes.02G096100, Manes.02G097100, Manes.02G101000, Manes.02G101300, Manes.02G106100, Manes.02G106500,
Manes.02G109500, Manes.02G118700, Manes.02G119000, Manes.02G120200, Manes.02G123100, Manes.02G123700, Manes.02G125100, Manes.02G126400, Manes.02G128400, Manes.02G129000, Manes.02G129200, Manes.02G132000, Manes.02G133600, Manes.02G136200, Manes.02G137700, Manes.02G139100, Manes.02G139600, Manes.02G143800, Manes.02G144300, Manes.02G145700, Manes.02G145900, Manes.02G146800, Manes.02G151200, Manes.02G154100, Manes.02G154600,
Manes.02G159000, Manes.02G160000, Manes.02G160100, Manes.02G160800, Manes.02G162800, Manes.02G163700, Manes.02G165000, Manes.02G166600, Manes.02G169500, Manes.02G171300, Manes.02G172100, Manes.02G172300, Manes.02G174000, Manes.02G176100, Manes.02G177900, Manes.02G179000, Manes.02G179300, Manes.02G180500, Manes.02G181000, Manes.02G182200, Manes.02G186100, Manes.02G186800, Manes.02G187600, Manes.02G188400, Manes.02G192500,
Manes.02G195400, Manes.02G196900, Manes.02G197000, Manes.02G199100, Manes.02G200800, Manes.02G202700, Manes.02G203800, Manes.02G205100, Manes.02G208900, Manes.02G209000, Manes.02G213100, Manes.02G213300, Manes.02G215000, Manes.02G215100, Manes.02G215300, Manes.02G215400, Manes.02G215700, Manes.02G217400, Manes.02G217900, Manes.02G222800, Manes.02G224400, Manes.02G225300, Manes.03G000400, Manes.03G000700, Manes.03G005300,
Manes.03G005400, Manes.03G005800, Manes.03G006000, Manes.03G006900, Manes.03G007800, Manes.03G008300, Manes.03G011200, Manes.03G011400, Manes.03G013800, Manes.03G020000, Manes.03G020300, Manes.03G026800, Manes.03G027600, Manes.03G028900, Manes.03G029100, Manes.03G030800, Manes.03G033400, Manes.03G033800, Manes.03G034600, Manes.03G036600, Manes.03G036800, Manes.03G037700, Manes.03G037800, Manes.03G042600, Manes.03G046300,
Manes.03G047700, Manes.03G049200, Manes.03G052000, Manes.03G055500, Manes.03G064400, Manes.03G065300, Manes.03G071100, Manes.03G073200, Manes.03G073600, Manes.03G074500, Manes.03G075200, Manes.03G075400, Manes.03G079800, Manes.03G084900, Manes.03G085000, Manes.03G088000, Manes.03G089600, Manes.03G095500, Manes.03G099900, Manes.03G110500, Manes.03G111400, Manes.03G113100, Manes.03G113600, Manes.03G116000, Manes.03G121600,
Manes.03G123000, Manes.03G123800, Manes.03G125200, Manes.03G125600, Manes.03G126600, Manes.03G126700, Manes.03G129300, Manes.03G133100, Manes.03G135300, Manes.03G136400, Manes.03G138100, Manes.03G140900, Manes.03G142600, Manes.03G142800, Manes.03G145400, Manes.03G145700, Manes.03G149300, Manes.03G149800, Manes.03G156800, Manes.03G158100, Manes.03G158400, Manes.03G163200, Manes.03G164600, Manes.03G165000, Manes.03G170100,
Manes.03G172300, Manes.03G172500, Manes.03G178000, Manes.03G178900, Manes.03G185000, Manes.03G188600, Manes.03G192000, Manes.03G194500, Manes.03G197300, Manes.03G199300, Manes.03G201100, Manes.03G208200, Manes.03G208400, Manes.03G209300, Manes.03G210300, Manes.03G210600, Manes.03G211900, Manes.04G007800, Manes.04G011100, Manes.04G011500, Manes.04G011600, Manes.04G012500, Manes.04G013300, Manes.04G013900, Manes.04G015500,
Manes.04G016300, Manes.04G017800, Manes.04G020300, Manes.04G020500, Manes.04G021000, Manes.04G022100, Manes.04G022900, Manes.04G024100, Manes.04G025800, Manes.04G026400, Manes.04G028000, Manes.04G028300, Manes.04G029700, Manes.04G030400, Manes.04G032600, Manes.04G035600, Manes.04G038600, Manes.04G039400, Manes.04G042700, Manes.04G043700, Manes.04G047700, Manes.04G052500, Manes.04G055300, Manes.04G058700, Manes.04G068900,
Manes.04G076000, Manes.04G077000, Manes.04G077600, Manes.04G080600, Manes.04G081900, Manes.04G083800, Manes.04G086100, Manes.04G087800, Manes.04G094900, Manes.04G097000, Manes.04G100600, Manes.04G102200, Manes.04G103400, Manes.04G105000, Manes.04G108600, Manes.04G108700, Manes.04G109000, Manes.04G110500, Manes.04G110600, Manes.04G111000, Manes.04G114800, Manes.04G120400, Manes.04G121100, Manes.04G124000, Manes.04G133900,
Manes.04G134100, Manes.04G134300, Manes.04G135800, Manes.04G139800, Manes.04G140800, Manes.04G140900, Manes.04G141200, Manes.04G141800, Manes.04G142900, Manes.04G143300, Manes.04G148500, Manes.04G149600, Manes.04G152200, Manes.04G153700, Manes.04G156700, Manes.04G157800, Manes.04G159700, Manes.04G162900, Manes.04G166200, Manes.05G000900, Manes.05G002200, Manes.05G002500, Manes.05G002700, Manes.05G006800, Manes.05G008300,
Manes.05G014800, Manes.05G017700, Manes.05G019200, Manes.05G019500, Manes.05G021400, Manes.05G024400, Manes.05G024900, Manes.05G025500, Manes.05G031700, Manes.05G034700, Manes.05G037500, Manes.05G038000, Manes.05G038100, Manes.05G040300, Manes.05G043700, Manes.05G044100, Manes.05G046500, Manes.05G048500, Manes.05G048600, Manes.05G048800, Manes.05G058700, Manes.05G058800, Manes.05G064600, Manes.05G064900, Manes.05G067800,
Manes.05G075800, Manes.05G076700, Manes.05G080300, Manes.05G084200, Manes.05G084700, Manes.05G095600, Manes.05G096400, Manes.05G096700, Manes.05G098200, Manes.05G098300, Manes.05G099400, Manes.05G100300, Manes.05G103400, Manes.05G103500, Manes.05G108600, Manes.05G109900, Manes.05G110000, Manes.05G113800, Manes.05G116000, Manes.05G117500, Manes.05G117700, Manes.05G124100, Manes.05G127300, Manes.05G127400, Manes.05G127900,
Manes.05G129600, Manes.05G129700, Manes.05G129800, Manes.05G130400, Manes.05G134400, Manes.05G134900, Manes.05G135200, Manes.05G137000, Manes.05G137100, Manes.05G140300, Manes.05G140400, Manes.05G140600, Manes.05G147500, Manes.05G148000, Manes.05G148800, Manes.05G149000, Manes.05G152500, Manes.05G153600, Manes.05G154900, Manes.05G157500, Manes.05G159100, Manes.05G161100, Manes.05G163400, Manes.05G166100, Manes.05G170700,
Manes.05G171700, Manes.05G179000, Manes.05G181200, Manes.05G181400, Manes.05G182800, Manes.05G191100, Manes.05G191500, Manes.05G191600, Manes.05G194000, Manes.05G194100, Manes.05G196200, Manes.05G196400, Manes.05G198100, Manes.05G198900, Manes.05G199000, Manes.05G200900, Manes.05G201700, Manes.05G202900, Manes.05G203500, Manes.05G204500, Manes.06G003900, Manes.06G007600, Manes.06G018800, Manes.06G019600, Manes.06G020000,
Manes.06G021700, Manes.06G022300, Manes.06G025300, Manes.06G028600, Manes.06G031000, Manes.06G035100, Manes.06G036300, Manes.06G036700, Manes.06G040600, Manes.06G042200, Manes.06G043400, Manes.06G044100, Manes.06G045100, Manes.06G046900, Manes.06G047200, Manes.06G048900, Manes.06G050000, Manes.06G050100, Manes.06G052400, Manes.06G057600, Manes.06G060600, Manes.06G061800, Manes.06G065700, Manes.06G066900, Manes.06G069100,
Manes.06G071400, Manes.06G075200, Manes.06G082200, Manes.06G082800, Manes.06G082900, Manes.06G084200, Manes.06G086000, Manes.06G086100, Manes.06G086400, Manes.06G088300, Manes.06G088600, Manes.06G088800, Manes.06G093400, Manes.06G094500, Manes.06G095400, Manes.06G097100, Manes.06G099300, Manes.06G100100, Manes.06G100400, Manes.06G103200, Manes.06G103300, Manes.06G104000, Manes.06G104400, Manes.06G105300, Manes.06G109200,
Manes.06G109700, Manes.06G112200, Manes.06G112500, Manes.06G114000, Manes.06G119500, Manes.06G123100, Manes.06G123200, Manes.06G125800, Manes.06G125900, Manes.06G126300, Manes.06G126400, Manes.06G135200, Manes.06G135400, Manes.06G138200, Manes.06G145500, Manes.06G151400, Manes.06G152900, Manes.06G153600, Manes.06G156200, Manes.06G156300, Manes.06G156800, Manes.06G156900, Manes.06G158200, Manes.06G158300, Manes.06G159100,
Manes.06G162500, Manes.06G162800, Manes.06G162900, Manes.06G163700, Manes.06G164500, Manes.06G168600, Manes.06G172200, Manes.06G173900, Manes.07G000700, Manes.07G004400, Manes.07G004700, Manes.07G006000, Manes.07G012900, Manes.07G013000, Manes.07G015400, Manes.07G021700, Manes.07G022400, Manes.07G023100, Manes.07G023400, Manes.07G024800, Manes.07G026100, Manes.07G026200, Manes.07G030100, Manes.07G033200, Manes.07G035200,
Manes.07G048300, Manes.07G056100, Manes.07G064000, Manes.07G064100, Manes.07G066800, Manes.07G069100, Manes.07G082700, Manes.07G089100, Manes.07G089900, Manes.07G099600, Manes.07G105500, Manes.07G106100, Manes.07G109600, Manes.07G110600, Manes.07G113400, Manes.07G115900, Manes.07G125400, Manes.07G126600, Manes.07G127500, Manes.07G127600, Manes.07G127900, Manes.07G130600, Manes.07G132800, Manes.07G135100, Manes.07G142900,
Manes.07G143400, Manes.08G000700, Manes.08G001500, Manes.08G002800, Manes.08G004900, Manes.08G006000, Manes.08G007500, Manes.08G009200, Manes.08G012400, Manes.08G013200, Manes.08G013400, Manes.08G015500, Manes.08G018500, Manes.08G022500, Manes.08G023000, Manes.08G023100, Manes.08G024700, Manes.08G027000, Manes.08G027900, Manes.08G035500, Manes.08G036300, Manes.08G037000, Manes.08G037100, Manes.08G042300, Manes.08G043500,
Manes.08G043600, Manes.08G044800, Manes.08G048100, Manes.08G050400, Manes.08G050500, Manes.08G052000, Manes.08G052400, Manes.08G053600, Manes.08G064600, Manes.08G065000, Manes.08G065200, Manes.08G066600, Manes.08G067700, Manes.08G067900, Manes.08G075400, Manes.08G077800, Manes.08G079100, Manes.08G082900, Manes.08G087700, Manes.08G090200, Manes.08G093000, Manes.08G093900, Manes.08G094200, Manes.08G096600, Manes.08G102200,
Manes.08G103500, Manes.08G106200, Manes.08G106600, Manes.08G109300, Manes.08G111200, Manes.08G112600, Manes.08G113100, Manes.08G116100, Manes.08G122300, Manes.08G123400, Manes.08G124500, Manes.08G125400, Manes.08G126800, Manes.08G127300, Manes.08G129800, Manes.08G135300, Manes.08G135400, Manes.08G136400, Manes.08G138300, Manes.08G138700, Manes.08G140000, Manes.08G147800, Manes.08G151100, Manes.08G151800, Manes.08G153200,
Manes.08G153800, Manes.08G154700, Manes.08G167300, Manes.08G168100, Manes.08G169500, Manes.08G169700, Manes.08G170800, Manes.08G174100, Manes.08G174200, Manes.09G000700, Manes.09G006000, Manes.09G011200, Manes.09G015700, Manes.09G026500, Manes.09G029500, Manes.09G030600, Manes.09G031300, Manes.09G031800, Manes.09G036600, Manes.09G038600, Manes.09G039400, Manes.09G039500, Manes.09G040000, Manes.09G040900, Manes.09G041300,
Manes.09G042000, Manes.09G042100, Manes.09G048000, Manes.09G048400, Manes.09G049300, Manes.09G050700, Manes.09G058500, Manes.09G059400, Manes.09G060900, Manes.09G061000, Manes.09G061100, Manes.09G062000, Manes.09G065200, Manes.09G072900, Manes.09G076600, Manes.09G080300, Manes.09G080500, Manes.09G085900, Manes.09G088500, Manes.09G090500, Manes.09G090600, Manes.09G090700, Manes.09G092400, Manes.09G092900, Manes.09G093800,
Manes.09G095700, Manes.09G098500, Manes.09G098900, Manes.09G099100, Manes.09G099200, Manes.09G104900, Manes.09G106500, Manes.09G106600, Manes.09G110200, Manes.09G112700, Manes.09G113200, Manes.09G115600, Manes.09G116500, Manes.09G118000, Manes.09G118400, Manes.09G119900, Manes.09G120900, Manes.09G121000, Manes.09G122100, Manes.09G125100, Manes.09G130800, Manes.09G132300, Manes.09G135400, Manes.09G137100, Manes.09G137800,
Manes.09G140200, Manes.09G142000, Manes.09G143500, Manes.09G143800, Manes.09G144100, Manes.09G147000, Manes.09G147100, Manes.09G147500, Manes.09G149000, Manes.09G151900, Manes.09G153400, Manes.09G158200, Manes.09G164200, Manes.09G169600, Manes.09G169700, Manes.09G173200, Manes.09G174700, Manes.09G175400, Manes.09G175800, Manes.09G178300, Manes.09G179100, Manes.09G179400, Manes.09G181800, Manes.09G182600, Manes.09G186900,
Manes.09G188100, Manes.10G001300, Manes.10G005800, Manes.10G011700, Manes.10G012500, Manes.10G013300, Manes.10G016600, Manes.10G018600, Manes.10G019700, Manes.10G020100, Manes.10G020300, Manes.10G020400, Manes.10G025500, Manes.10G028900, Manes.10G037600, Manes.10G039000, Manes.10G039200, Manes.10G039700, Manes.10G040500, Manes.10G040600, Manes.10G040700, Manes.10G041500, Manes.10G045200, Manes.10G045800, Manes.10G055300,
Manes.10G056600, Manes.10G060500, Manes.10G061200, Manes.10G064200, Manes.10G066300, Manes.10G067700, Manes.10G067800, Manes.10G070200, Manes.10G073000, Manes.10G075800, Manes.10G080300, Manes.10G080800, Manes.10G081700, Manes.10G087900, Manes.10G093100, Manes.10G097100, Manes.10G098700, Manes.10G101600, Manes.10G101700, Manes.10G102000, Manes.10G102300, Manes.10G103700, Manes.10G103900, Manes.10G104200, Manes.10G110900,
Manes.10G121000, Manes.10G122700, Manes.10G125700, Manes.10G128000, Manes.10G128100, Manes.10G129000, Manes.10G129200, Manes.10G129700, Manes.10G131600, Manes.10G132400, Manes.10G133800, Manes.10G134200, Manes.10G142400, Manes.10G145100, Manes.10G146800, Manes.10G150100, Manes.10G150200, Manes.10G152400, Manes.10G152500, Manes.10G152900, Manes.11G000800, Manes.11G000900, Manes.11G006400, Manes.11G006800, Manes.11G008300,
Manes.11G010700, Manes.11G016200, Manes.11G026200, Manes.11G031300, Manes.11G032100, Manes.11G034500, Manes.11G038700, Manes.11G039000, Manes.11G040800, Manes.11G041300, Manes.11G043300, Manes.11G046800, Manes.11G047500, Manes.11G048700, Manes.11G050700, Manes.11G051600, Manes.11G053900, Manes.11G057300, Manes.11G058500, Manes.11G059400, Manes.11G061100, Manes.11G061800, Manes.11G062400, Manes.11G069400, Manes.11G071800,
Manes.11G073100, Manes.11G082000, Manes.11G082500, Manes.11G088300, Manes.11G088400, Manes.11G089000, Manes.11G090300, Manes.11G090700, Manes.11G091900, Manes.11G098300, Manes.11G098400, Manes.11G105700, Manes.11G113600, Manes.11G119900, Manes.11G121000, Manes.11G134600, Manes.11G135300, Manes.11G135800, Manes.11G137600, Manes.11G138600, Manes.11G139700, Manes.11G140900, Manes.11G144400, Manes.11G145600, Manes.11G145800,
Manes.11G157600, Manes.11G158900, Manes.11G159900, Manes.11G163200, Manes.11G164400, Manes.12G001600, Manes.12G007600, Manes.12G008200, Manes.12G010600, Manes.12G011500, Manes.12G012200, Manes.12G015500, Manes.12G017400, Manes.12G019300, Manes.12G020000, Manes.12G020500, Manes.12G020600, Manes.12G023100, Manes.12G023500, Manes.12G025300, Manes.12G026700, Manes.12G035000, Manes.12G037000, Manes.12G040300, Manes.12G042500,
Manes.12G043200, Manes.12G048100, Manes.12G051200, Manes.12G053400, Manes.12G055300, Manes.12G057200, Manes.12G059000, Manes.12G059800, Manes.12G067800, Manes.12G069300, Manes.12G073200, Manes.12G075700, Manes.12G078700, Manes.12G078800, Manes.12G078900, Manes.12G079100, Manes.12G082600, Manes.12G084900, Manes.12G095500, Manes.12G095800, Manes.12G097300, Manes.12G099800, Manes.12G102000, Manes.12G107000, Manes.12G107500,
Manes.12G109200, Manes.12G113200, Manes.12G115300, Manes.12G116000, Manes.12G117300, Manes.12G118700, Manes.12G119000, Manes.12G119100, Manes.12G119300, Manes.12G120100, Manes.12G120900, Manes.12G127400, Manes.12G128200, Manes.12G129100, Manes.12G132300, Manes.12G134300, Manes.12G135000, Manes.12G137800, Manes.12G139900, Manes.12G141100, Manes.12G146100, Manes.12G148300, Manes.12G148800, Manes.12G149700, Manes.12G153400,
Manes.12G156000, Manes.12G157800, Manes.13G005500, Manes.13G005700, Manes.13G007300, Manes.13G012400, Manes.13G013300, Manes.13G018000, Manes.13G020800, Manes.13G022300, Manes.13G024300, Manes.13G024700, Manes.13G025800, Manes.13G026300, Manes.13G026500, Manes.13G027900, Manes.13G033400, Manes.13G044500, Manes.13G051300, Manes.13G052400, Manes.13G054600, Manes.13G055500, Manes.13G059800, Manes.13G061000, Manes.13G062100,
Manes.13G066800, Manes.13G070700, Manes.13G072100, Manes.13G072800, Manes.13G073200, Manes.13G081000, Manes.13G082400, Manes.13G082700, Manes.13G086000, Manes.13G086100, Manes.13G087300, Manes.13G097900, Manes.13G098300, Manes.13G100100, Manes.13G104600, Manes.13G105000, Manes.13G105800, Manes.13G106100, Manes.13G110800, Manes.13G110900, Manes.13G113700, Manes.13G115000, Manes.13G115100, Manes.13G125100, Manes.13G129400,
Manes.13G130600, Manes.13G130700, Manes.13G130800, Manes.13G131200, Manes.13G132500, Manes.13G132800, Manes.13G136300, Manes.13G136500, Manes.13G136700, Manes.13G139400, Manes.13G140200, Manes.13G144400, Manes.13G146400, Manes.13G146800, Manes.13G148400, Manes.14G004200, Manes.14G006300, Manes.14G006400, Manes.14G007500, Manes.14G012300, Manes.14G013200, Manes.14G014900, Manes.14G019100, Manes.14G023500, Manes.14G029600,
Manes.14G034000, Manes.14G034100, Manes.14G035200, Manes.14G037400, Manes.14G037900, Manes.14G039300, Manes.14G042900, Manes.14G044600, Manes.14G044800, Manes.14G045100, Manes.14G045600, Manes.14G046400, Manes.14G048300, Manes.14G053900, Manes.14G057200, Manes.14G059600, Manes.14G059900, Manes.14G063400, Manes.14G063500, Manes.14G065400, Manes.14G069800, Manes.14G070700, Manes.14G071200, Manes.14G073800, Manes.14G079400,
Manes.14G082300, Manes.14G082800, Manes.14G084300, Manes.14G087000, Manes.14G087900, Manes.14G088000, Manes.14G088100, Manes.14G089500, Manes.14G090800, Manes.14G092600, Manes.14G096500, Manes.14G101700, Manes.14G106400, Manes.14G107600, Manes.14G112100, Manes.14G112500, Manes.14G115200, Manes.14G115300, Manes.14G115400, Manes.14G119300, Manes.14G119500, Manes.14G124000, Manes.14G125800, Manes.14G126600, Manes.14G126800,
Manes.14G127300, Manes.14G127700, Manes.14G130300, Manes.14G131300, Manes.14G133500, Manes.14G134600, Manes.14G136100, Manes.14G138300, Manes.14G140500, Manes.14G141700, Manes.14G141800, Manes.14G153000, Manes.14G153500, Manes.14G155600, Manes.14G156300, Manes.14G161900, Manes.14G162200, Manes.14G166400, Manes.14G166600, Manes.14G167800, Manes.15G000600, Manes.15G000900, Manes.15G002100, Manes.15G003200, Manes.15G005200,
Manes.15G007100, Manes.15G009900, Manes.15G011100, Manes.15G013100, Manes.15G015700, Manes.15G019300, Manes.15G019400, Manes.15G019800, Manes.15G020800, Manes.15G021100, Manes.15G023500, Manes.15G024600, Manes.15G024700, Manes.15G029000, Manes.15G029200, Manes.15G030100, Manes.15G031300, Manes.15G032100, Manes.15G035500, Manes.15G039600, Manes.15G042200, Manes.15G044300, Manes.15G044500, Manes.15G044800, Manes.15G046100,
Manes.15G047100, Manes.15G049900, Manes.15G050000, Manes.15G059700, Manes.15G059800, Manes.15G060500, Manes.15G070200, Manes.15G071500, Manes.15G072400, Manes.15G072500, Manes.15G077700, Manes.15G077800, Manes.15G083000, Manes.15G084600, Manes.15G091800, Manes.15G095100, Manes.15G095800, Manes.15G100400, Manes.15G104900, Manes.15G108100, Manes.15G108200, Manes.15G108500, Manes.15G111200, Manes.15G113200, Manes.15G115400,
Manes.15G117100, Manes.15G122700, Manes.15G125100, Manes.15G130500, Manes.15G133200, Manes.15G135000, Manes.15G135600, Manes.15G141400, Manes.15G141500, Manes.15G145100, Manes.15G147400, Manes.15G149700, Manes.15G150900, Manes.15G151800, Manes.15G153300, Manes.15G154400, Manes.15G155200, Manes.15G155600, Manes.15G155800, Manes.15G157500, Manes.15G157900, Manes.15G161400, Manes.15G163600, Manes.15G164000, Manes.15G166500,
Manes.15G167900, Manes.15G171000, Manes.15G176500, Manes.15G177100, Manes.15G177600, Manes.15G177700, Manes.15G184800, Manes.15G186400, Manes.15G188600, Manes.15G190700, Manes.15G192800, Manes.16G001800, Manes.16G004100, Manes.16G005300, Manes.16G006000, Manes.16G007000, Manes.16G007800, Manes.16G008700, Manes.16G009100, Manes.16G015300, Manes.16G019800, Manes.16G021700, Manes.16G021900, Manes.16G024700, Manes.16G025600,
Manes.16G025800, Manes.16G026000, Manes.16G026500, Manes.16G028500, Manes.16G028700, Manes.16G038900, Manes.16G039700, Manes.16G041000, Manes.16G042600, Manes.16G043900, Manes.16G044100, Manes.16G045600, Manes.16G048000, Manes.16G049800, Manes.16G050300, Manes.16G051000, Manes.16G060100, Manes.16G062100, Manes.16G062400, Manes.16G065100, Manes.16G065200, Manes.16G073000, Manes.16G077600, Manes.16G080000, Manes.16G081000,
Manes.16G081800, Manes.16G082800, Manes.16G086900, Manes.16G088200, Manes.16G089900, Manes.16G092600, Manes.16G095100, Manes.16G095700, Manes.16G097600, Manes.16G097900, Manes.16G098500, Manes.16G098600, Manes.16G098900, Manes.16G100400, Manes.16G100700, Manes.16G102400, Manes.16G104000, Manes.16G104700, Manes.16G105600, Manes.16G105800, Manes.16G107200, Manes.16G109300, Manes.16G109500, Manes.16G110100, Manes.16G110700,
Manes.16G111100, Manes.16G112600, Manes.16G113700, Manes.16G118200, Manes.16G118300, Manes.16G122400, Manes.16G122800, Manes.16G123500, Manes.16G124200, Manes.16G126200, Manes.16G126300, Manes.16G126900, Manes.16G127600, Manes.16G132600, Manes.16G134600, Manes.16G134800, Manes.16G135400, Manes.16G136000, Manes.16G137500, Manes.16G137700, Manes.16G137800, Manes.16G138100, Manes.17G000600, Manes.17G001300, Manes.17G004200,
Manes.17G007200, Manes.17G011400, Manes.17G013200, Manes.17G013600, Manes.17G015900, Manes.17G020000, Manes.17G024000, Manes.17G025700, Manes.17G028000, Manes.17G028100, Manes.17G028900, Manes.17G029000, Manes.17G030200, Manes.17G032900, Manes.17G035300, Manes.17G035500, Manes.17G040200, Manes.17G041500, Manes.17G042300, Manes.17G042400, Manes.17G043600, Manes.17G044600, Manes.17G045000, Manes.17G045400, Manes.17G045600,
Manes.17G046000, Manes.17G046400, Manes.17G047900, Manes.17G049300, Manes.17G050200, Manes.17G054200, Manes.17G055800, Manes.17G061300, Manes.17G067100, Manes.17G072700, Manes.17G073700, Manes.17G074800, Manes.17G082100, Manes.17G088200, Manes.17G092200, Manes.17G095800, Manes.17G101400, Manes.17G102300, Manes.17G102400, Manes.17G106600, Manes.17G112000, Manes.17G113600, Manes.17G114400, Manes.17G120700, Manes.17G123300,
Manes.18G001600, Manes.18G001800, Manes.18G007200, Manes.18G007600, Manes.18G009300, Manes.18G010200, Manes.18G018800, Manes.18G019200, Manes.18G020800, Manes.18G024200, Manes.18G024800, Manes.18G029300, Manes.18G031400, Manes.18G033500, Manes.18G035300, Manes.18G035500, Manes.18G036400, Manes.18G041100, Manes.18G043600, Manes.18G044500, Manes.18G045800, Manes.18G048200, Manes.18G048400, Manes.18G049100, Manes.18G049500,
Manes.18G053400, Manes.18G054200, Manes.18G054400, Manes.18G055700, Manes.18G056400, Manes.18G057500, Manes.18G058400, Manes.18G059900, Manes.18G060100, Manes.18G064300, Manes.18G065200, Manes.18G065700, Manes.18G066800, Manes.18G068000, Manes.18G072100, Manes.18G072700, Manes.18G073800, Manes.18G081200, Manes.18G083100, Manes.18G084700, Manes.18G086800, Manes.18G088300, Manes.18G093200, Manes.18G093400, Manes.18G098100,
Manes.18G104200, Manes.18G104300, Manes.18G118900, Manes.18G120500, Manes.18G123200, Manes.18G125400, Manes.18G126900, Manes.18G141500, Manes.18G142500, Manes.18G144300, Manes.18G144400, Manes.18G144800, Manes.S002200, Manes.S010500, Manes.S020800, Manes.S024900, Manes.S031300, Manes.S034200, Manes.S034700, Manes.S035100, Manes.S036900, Manes.S038800, Manes.S039000, Manes.S041600, Manes.S047700,
Manes.S057800, Manes.S058200, Manes.S065800, Manes.S066400, Manes.S072900, Manes.S073000, Manes.S074800, Manes.S078600, Manes.S079600, Manes.S086000, Manes.S098900, Manes.S101400, Manes.S102200, Manes.S105200, Manes.S110700, Manes.S111100
